Organism: Limnovirga soli. Proteins placed by automatic annotation (unreviewed entries).

Sub-pathway: IMP from 5-formamido-1-(5-phospho-D-ribosyl)imidazole-4-carboxamide
Step 1 of 1: IMP cyclohydrolase (EC 3.5.4.10); phosphoribosylaminoimidazolecarboxamide formyltransferase (EC 2.1.2.3). Genes: purH (GD597_14980, A0A8J8FI49)
  IMP + H2O = 5-formamido-1-(5-phospho-D-ribosyl)imidazole-4-carboxamide [RHEA:18445]
  (6R)-10-formyltetrahydrofolate + 5-amino-1-(5-phospho-beta-D-ribosyl)imidazole-4-carboxamide = 5-formamido-1-(5-phospho-D-ribosyl)imidazole-4-carboxamide + (6S)-5,6,7,8-tetrahydrofolate [RHEA:22192]

Sub-pathway: N(1)-(5-phospho-D-ribosyl)glycinamide from 5-phospho-alpha-D-ribose 1-diphosphate
Step 2 of 2: phosphoribosylamine--glycine ligase (EC 6.3.4.13). Genes: purD (GD597_15470, A0A8J8FHT7)
  5-phospho-beta-D-ribosylamine + glycine + ATP = N(1)-(5-phospho-beta-D-ribosyl)glycinamide + ADP + phosphate + H(+) [RHEA:17453]

Sub-pathway: N(2)-formyl-N(1)-(5-phospho-D-ribosyl)glycinamide from N(1)-(5-phospho-D-ribosyl)glycinamide (10-formyl THF route)
Step 1 of 1: phosphoribosylglycinamide formyltransferase 1 (EC 2.1.2.2). Genes: purN (GD597_13165, A0A8J8FHE1)
  N(1)-(5-phospho-beta-D-ribosyl)glycinamide + (6R)-10-formyltetrahydrofolate = N(2)-formyl-N(1)-(5-phospho-beta-D-ribosyl)glycinamide + (6S)-5,6,7,8-tetrahydrofolate + H(+) [RHEA:15053]

Sub-pathway: N(2)-formyl-N(1)-(5-phospho-D-ribosyl)glycinamide from N(1)-(5-phospho-D-ribosyl)glycinamide (formate route)
Step 1 of 1: phosphoribosylglycinamide formyltransferase 2 (EC 6.3.1.21). Genes: purT (GD597_18740, A0A8J8FHY2)
  N(1)-(5-phospho-beta-D-ribosyl)glycinamide + formate + ATP = N(2)-formyl-N(1)-(5-phospho-beta-D-ribosyl)glycinamide + ADP + phosphate + H(+) [RHEA:24829]

Sub-pathway: 5-amino-1-(5-phospho-D-ribosyl)imidazole from N(2)-formyl-N(1)-(5-phospho-D-ribosyl)glycinamide
Step 1 of 2: phosphoribosylformylglycinamidine synthase (EC 6.3.5.3). Genes: purS (GD597_00920, A0A8J8FCT4), purL (GD597_17395, A0A8J8FGK3)
  N(2)-formyl-N(1)-(5-phospho-beta-D-ribosyl)glycinamide + L-glutamine + ATP + H2O = 2-formamido-N(1)-(5-O-phospho-beta-D-ribosyl)acetamidine + L-glutamate + ADP + phosphate + H(+) [RHEA:17129]
Step 1 of 2: phosphoribosylformylglycinamidine synthase (EC 6.3.5.3); glutaminase (EC 3.5.1.2). Genes: purQ (GD597_00575, A0A8J8JSC6)
  N(2)-formyl-N(1)-(5-phospho-beta-D-ribosyl)glycinamide + L-glutamine + ATP + H2O = 2-formamido-N(1)-(5-O-phospho-beta-D-ribosyl)acetamidine + L-glutamate + ADP + phosphate + H(+) [RHEA:17129]
  L-glutamine + H2O = L-glutamate + NH4(+) [RHEA:15889]
Step 2 of 2: phosphoribosylformylglycinamidine cyclo-ligase (EC 6.3.3.1). Genes: GD597_07580 (A0A8J8FEK6)
  2-formamido-N(1)-(5-O-phospho-beta-D-ribosyl)acetamidine + ATP = 5-amino-1-(5-phospho-beta-D-ribosyl)imidazole + ADP + phosphate + H(+) [RHEA:23032]

Sub-pathway: 5-amino-1-(5-phospho-D-ribosyl)imidazole-4-carboxylate from 5-amino-1-(5-phospho-D-ribosyl)imidazole (N5-CAIR route)
Step 1 of 2: 5-(carboxyamino)imidazole ribonucleotide synthase (EC 6.3.4.18). Genes: purK (GD597_10020, A0A8J8FDQ5)
  5-amino-1-(5-phospho-beta-D-ribosyl)imidazole + hydrogencarbonate + ATP = 5-carboxyamino-1-(5-phospho-D-ribosyl)imidazole + ADP + phosphate + 2 H(+) [RHEA:19317]
Step 2 of 2: 5-(carboxyamino)imidazole ribonucleotide mutase (EC 5.4.99.18). Genes: purE (GD597_10025, A0A8J8FD02)
  5-carboxyamino-1-(5-phospho-D-ribosyl)imidazole + H(+) = 5-amino-1-(5-phospho-D-ribosyl)imidazole-4-carboxylate [RHEA:13193]

Sub-pathway: 5-amino-1-(5-phospho-D-ribosyl)imidazole-4-carboxamide from 5-amino-1-(5-phospho-D-ribosyl)imidazole-4-carboxylate
Step 1 of 2: phosphoribosylaminoimidazolesuccinocarboxamide synthase (EC 6.3.2.6). Genes: purC (GD597_04510, A0A8J8FGL3)
  5-amino-1-(5-phospho-D-ribosyl)imidazole-4-carboxylate + L-aspartate + ATP = (2S)-2-[5-amino-1-(5-phospho-beta-D-ribosyl)imidazole-4-carboxamido]succinate + ADP + phosphate + 2 H(+) [RHEA:22628]
Step 2 of 2: adenylosuccinate lyase (EC 4.3.2.2). Genes: purB (GD597_02495, A0A8J8FAA4)
  (2S)-2-[5-amino-1-(5-phospho-beta-D-ribosyl)imidazole-4-carboxamido]succinate = 5-amino-1-(5-phospho-beta-D-ribosyl)imidazole-4-carboxamide + fumarate [RHEA:23920]
  N(6)-(1,2-dicarboxyethyl)-AMP = fumarate + AMP [RHEA:16853]

Pathway: IMP biosynthesis via de novo pathway (purine metabolism) in Limnovirga soli.
